# Hepatitis C - Sorex fumeus (smoky shrew)
KEGG pathway sfum05160
Organism: Sorex fumeus (smoky shrew) (Eukaryotes > Animals > Mammals > Eulipotyphla)
Genes are placed on KEGG's reference pathway by orthology. The organism may not use every step.
Class: Human Diseases > Infectious disease: viral

Interactions and regulation (reference wiring, genes placed by orthology):
Key: -> activation, -| inhibition, => induced expression, =| repressed expression, --- binding, -+- dissociation, ..> indirect effect, -/- lost interaction, ... state change.
2-5A -> 130016491 [OAS]; RNASEL
RIGI -> MAVS
MAVS -> CHUK/IKBKB/IKBKG (indirect effect)
MAVS --- TRAF3
TRAF3 -> the complex of TBK1 + IKBKE (indirect effect)
the complex of TBK1 + IKBKE -> IRF3/IRF7 (phosphorylation)
IRF3/IRF7 => IFNB1; IFNG; TNF; CXCL10
CHUK/IKBKB/IKBKG phosphorylates NFKBIA
NFKB1/RELA -+- NFKBIA
NFKB1/RELA => TNF; CXCL10
130019026 [EIF2AK2] group (130019026 [EIF2AK2], 130034140 [EIF2AK2], 130035508 [EIF2AK2], 130035805 [EIF2AK2]) -> EIF2S1
130019026 [EIF2AK2] group -> CHUK/IKBKB/IKBKG (phosphorylation)
TLR3 -> TICAM1
TICAM1 -> TRAF3; the complex of TRAF6/130031924 [TRAF6] + RIPK1
IFNB1 -> IFNAR1
IFNAR1 --- JAK1/TYK2
JAK1/TYK2 -> STAT1/STAT2 (phosphorylation)
STAT1/STAT2 --- IRF9
IRF9 => 130016491 [OAS]; 130019026 [EIF2AK2] group; IRF7; MX2/130028615 [MX]; RSAD2
SOCS3 -| STAT1/STAT2
EGF -> EGFR
EGFR --- GRB2
GRB2 --- SOS1/SOS2
SOS1/SOS2 -> HRAS/KRAS/NRAS
HRAS/KRAS/NRAS -> BRAF/RAF1/ARAF
BRAF/RAF1/ARAF -> MAP2K1/MAP2K2
MAP2K1/MAP2K2 -> MAPK1/MAPK3 (phosphorylation)
PIK3R1 group (PIK3R1, PIK3R2, PIK3R3, PIK3CA, PIK3CD, PIK3CB) -> Phosphatidylinositol-3,4,5-trisphosphate
Phosphatidylinositol-3,4,5-trisphosphate -> AKT3/AKT1/AKT2 (phosphorylation)
AKT3/AKT1/AKT2 -| GSK3B; BAD; CDKN1A (phosphorylation)
GSK3B -| CTNNB1
PPP2R1B group (PPP2R1B, PPP2R1A, PPP2R2D, PPP2R2A, PPP2R2B, PPP2R2C, PPP2CB, PPP2CA) -| STAT1/STAT2 (indirect effect)
PIAS1 -| STAT1/STAT2
YWHAZ group (YWHAZ, YWHAB, YWHAQ, YWHAE, YWHAG, YWHAH, 130040361 [YWHAB_Q_Z]) -| BRAF/RAF1/ARAF
TNF -> TNFRSF1A
TNFRSF1A --- TRADD
TRADD -> TRAF2; FADD
TRAF2 -> CHUK/IKBKB/IKBKG (indirect effect)
CHUK/IKBKB/IKBKG -> NFKBIA
FADD -> CASP8
CASP8 -> BID; CASP3
BID -> BAX; BAK1
BAK1 -> 130019663 [CYC]/130044684 [CYC]
130019663 [CYC]/130044684 [CYC] -> CASP9
CASP9 -> CASP3
BAX -> 130019663 [CYC]/130044684 [CYC]
TP53 => CDKN1A
CDKN1A -| CDK2/CDK4/CDK6
CDK2/CDK4/CDK6 -> RB1
RB1 -+- E2F1/E2F2/E2F3
PSME3/130045058 [PSME3] -> the complex of RXRA + NR1H3
the complex of RXRA + NR1H3 => CCND1; CDK4; MYC
the complex of RXRA + PPARA => CCND1; CDK4; MYC
CFLAR -| CASP8
APAF1 --- CASP9

Genes:
PIK3CA (130020125): (RefSeq) phosphatidylinositol 4,5-bisphosphate 3-kinase catalytic subunit alpha isoform [K00922; EC 2.7.1.153]
PIK3CD (130020360): (RefSeq) phosphatidylinositol 4,5-bisphosphate 3-kinase catalytic subunit delta isoform isoform X1 [K00922; EC 2.7.1.153]
PIK3CB (130030750): (RefSeq) phosphatidylinositol 4,5-bisphosphate 3-kinase catalytic subunit beta isoform [K00922; EC 2.7.1.153]
RNASEL (130017444): ribonuclease L [K01165]
APAF1 (130023768): apoptotic protease-activating factor [K02084]
CDK4 (130026983): (RefSeq) cyclin-dependent kinase 4 [K02089; EC 2.7.11.22]
CDK6 (130027502): (RefSeq) cyclin-dependent kinase 6 [K02091; EC 2.7.11.22]
CTNNB1 (130037347): catenin beta 1 [K02105]
BAD (130039811): Bcl-2-antagonist of cell death [K02158]
BAX (130043928): apoptosis regulator BAX [K02159]
CASP3 (130023746): (RefSeq) caspase-3 [K02187; EC 3.4.22.56]
CDK2 (130029159): (RefSeq) cyclin-dependent kinase 2 isoform X1 [K02206; EC 2.7.11.22]
FADD (130039957): FAS-associated death domain protein [K02373]
NFKB1 (130023569): nuclear factor NF-kappa-B p105 subunit [K02580]
PIK3R1 (130021713): (RefSeq) phosphatidylinositol 3-kinase regulatory subunit alpha isoform X1 [K02649]
PIK3R2 (130028969): (RefSeq) phosphatidylinositol 3-kinase regulatory subunit beta [K02649]
PIK3R3 (130039072): (RefSeq) phosphatidylinositol 3-kinase regulatory subunit gamma [K02649]
HRAS (130039909): GTPase HRas isoform X1 [K02833]
RIPK1 (130017730): (RefSeq) receptor-interacting serine\/threonine-protein kinase 1 [K02861; EC 2.7.11.1]
GSK3B (130018567): (RefSeq) glycogen synthase kinase-3 beta isoform X1 [K03083; EC 2.7.11.26]
SOS1 (130038759): son of sevenless homolog 1 isoform X1 [K03099]
SOS2 (130041980): son of sevenless homolog 2 isoform X1 [K03099]
TNF (130035954): tumor necrosis factor superfamily, member 2 [K03156]
TNFRSF1A (130016188): tumor necrosis factor receptor superfamily member 1A [K03158]
TRADD (130043612): tumor necrosis factor receptor type 1-associated DEATH domain protein [K03171]
TRAF2 (130040883): (RefSeq) TNF receptor-associated factor 2 isoform X1 [K03173; EC 2.3.2.27]
TRAF3 (130023116): TNF receptor-associated factor 3 [K03174]
130031924: TNF receptor-associated factor 6-like [K03175; EC 2.3.2.27]
TRAF6 (130043470): (RefSeq) TNF receptor-associated factor 6 [K03175; EC 2.3.2.27]
EIF2S1 (130041839): (RefSeq) eukaryotic translation initiation factor 2 subunit 1 [K03237]
EIF3E (130020558): translation initiation factor 3 subunit E [K03250]
PPP2R1B (130016878): serine/threonine-protein phosphatase 2A regulatory subunit A [K03456]
PPP2R1A (130043588): serine/threonine-protein phosphatase 2A regulatory subunit A [K03456]
PPP2R2D (130015984): serine/threonine-protein phosphatase 2A regulatory subunit B [K04354]
PPP2R2A (130028260): serine/threonine-protein phosphatase 2A regulatory subunit B [K04354]
PPP2R2B (130032862): serine/threonine-protein phosphatase 2A regulatory subunit B [K04354]
PPP2R2C (130040760): serine/threonine-protein phosphatase 2A regulatory subunit B [K04354]
EGF (130025976): epidermal growth factor [K04357]
EGFR (130045209): (RefSeq) epidermal growth factor receptor isoform X1 [K04361; EC 2.7.10.1]
GRB2 (130045178): growth factor receptor-bound protein 2 [K04364]
BRAF (130032457): serine/threonine-protein kinase B-raf isoform X1 [K04365; EC 2.7.11.1]
RAF1 (130037521): RAF proto-oncogene serine/threonine-protein kinase isoform X1 [K04366; EC 2.7.11.1]
MAP2K1 (130035238): dual specificity mitogen-activated protein kinase kinase 1 isoform X1 [K04368; EC 2.7.12.2]
MAP2K2 (130028914): (RefSeq) dual specificity mitogen-activated protein kinase kinase 2 [K04369; EC 2.7.12.2]
MAPK1 (130029757): mitogen-activated protein kinase 1 [K04371; EC 2.7.11.24]
MAPK3 (130045948): mitogen-activated protein kinase 3 isoform X1 [K04371; EC 2.7.11.24]
MYC (130021243): Myc proto-oncogene protein [K04377]
PPP2CB (130026043): (RefSeq) serine/threonine-protein phosphatase 2A catalytic subunit beta isoform [K04382; EC 3.1.3.16]
PPP2CA (130032886): (RefSeq) serine/threonine-protein phosphatase 2A catalytic subunit alpha isoform [K04382; EC 3.1.3.16]
CASP8 (130021070): (RefSeq) caspase-8 [K04398; EC 3.4.22.61]
CASP9 (130031826): (RefSeq) caspase-9 [K04399; EC 3.4.22.62]
TP53 (130024222): tumor protein p53 [K04451]
AKT3 (130016552): (RefSeq) RAC-gamma serine\/threonine-protein kinase isoform X1 [K04456; EC 2.7.11.1]
AKT1 (130023234): (RefSeq) RAC-alpha serine\/threonine-protein kinase [K04456; EC 2.7.11.1]
AKT2 (130043398): (RefSeq) RAC-beta serine\/threonine-protein kinase [K04456; EC 2.7.11.1]
CHUK (130029727): (RefSeq) inhibitor of nuclear factor kappa-B kinase subunit alpha [K04467; EC 2.7.11.10]
CCND1 (130039843): G1/S-specific cyclin-D1 [K04503]
IFNG (130038886): interferon gamma [K04687]
STAT3 (130035353): signal transducer and activator of transcription 3 [K04692]
IRF9 (130041562): interferon regulatory factor 9 [K04693]
SOCS3 (130024953): suppressor of cytokine signaling 3 [K04696]
PIAS1 (130035872): E3 SUMO-protein ligase PIAS1 [K04706; EC 2.3.2.-]
CFLAR (130021109): CASP8 and FADD-like apoptosis regulator [K04724]
BID (130029109): BH3 interacting domain death agonist [K04726]
NFKBIA (130041473): (RefSeq) NF-kappa-B inhibitor alpha [K04734]
RELA (130040016): transcription factor p65 [K04735]
IFNAR1 (130018594): interferon receptor 1 [K05130]
TLR3 (130023781): toll-like receptor 3 [K05401]
TBK1 (130038863): (RefSeq) serine/threonine-protein kinase TBK1 isoform X1 [K05410; EC 2.7.11.10]
IRF3 (130043912): (RefSeq) interferon regulatory factor 3 isoform X1 [K05411]
IFNB1 (130026530): interferon beta [K05415]
TICAM1 (130016542): toll-like receptor adapter molecule 1 [K05842]
CLDN25 (130016843): claudin [K06087]
CLDN15 (130017500): claudin [K06087]
CLDN3 (130017542): claudin [K06087]
CLDN4 (130017544): claudin [K06087]
CLDN8 (130018656): claudin [K06087]
CLDN17 (130018666): claudin [K06087]
CLDN10 (130019151): claudin [K06087]
CLDN11 (130020093): claudin [K06087]
CLDN34 (130023314): claudin [K06087]
130023379: claudin [K06087]
130023380: claudin [K06087]
CLDN23 (130023779): claudin [K06087]
CLDN7 (130024430): claudin [K06087]
CLDN12 (130027696): claudin [K06087]
CLDN14 (130028701): claudin [K06087]
CLDN5 (130029608): claudin [K06087]
CLDN1 (130030366): claudin [K06087]
CLDN16 (130030367): claudin [K06087]
CLDN18 (130030729): claudin [K06087]
CLDN19 (130032017): claudin [K06087]
CLDN2 (130034233): claudin [K06087]
CLDN20 (130034672): claudin [K06087]
CLDN6 (130042813): claudin [K06087]
CLDN9 (130042814): claudin [K06087]
OCLN (130021711): occludin [K06088]
CD81 (130039886): CD81 antigen [K06508]
RB1 (130019128): retinoblastoma-associated protein [K06618]
E2F3 (130040404): transcription factor E2F3 [K06620]
CDKN1A (130044692): cyclin-dependent kinase inhibitor 1A [K06625]
YWHAE (130035583): 14-3-3 protein epsilon [K06630]
PSME3 (130035618): proteasome activator subunit 3 (PA28 gamma) [K06698]
130045058: proteasome activator subunit 3 (PA28 gamma) [K06698]
IKBKB (130026074): (RefSeq) inhibitor of nuclear factor kappa-B kinase subunit beta [K07209; EC 2.7.11.10]
IKBKG (130017945): inhibitor of nuclear factor kappa-B kinase subunit gamma [K07210]
IKBKE (130028297): (RefSeq) inhibitor of nuclear factor kappa-B kinase subunit epsilon isoform X1 [K07211; EC 2.7.11.10]
PPARA (130016397): peroxisome proliferator-activated receptor alpha [K07294]
KRAS (130042439): GTPase KRas isoform X1 [K07827]
NRAS (130015763): GTPase NRas [K07828]
RXRA (130040733): retinoid X receptor alpha [K08524]
NR1H3 (130042970): liver X receptor alpha [K08536]
130019663: cytochrome c 2 [K08738]
130044684: cytochrome c, somatic-like [K08738]
ARAF (130036768): serine/threonine-protein kinase A-Raf [K08845; EC 2.7.11.1]
E2F2 (130032028): transcription factor E2F2 [K09389]
IRF7 (130039725): interferon regulatory factor 7 [K09447]
JAK1 (130031053): (RefSeq) tyrosine-protein kinase JAK1 [K11217; EC 2.7.10.2]
TYK2 (130028981): (RefSeq) non-receptor tyrosine-protein kinase TYK2 isoform X1 [K11219; EC 2.7.10.2]
STAT1 (130021040): signal transducer and activator of transcription 1 [K11220]
STAT2 (130029142): signal transducer and activator of transcription 2 [K11221]
130028730: low-density lipoprotein receptor-like [K12473]
RIGI (130026507): (RefSeq) antiviral innate immune response receptor RIG-I isoform X1 [K12646; EC 5.6.2.6]
MAVS (130030334): mitochondrial antiviral-signaling protein [K12648]
CXCL10 (130020641): C-X-C motif chemokine 10 [K12671]
SCARB1 (130039565): (RefSeq) scavenger receptor class B member 1 isoform X1 [K13885]
BAK1 (130040408): Bcl-2 homologous antagonist/killer [K14021]
130016491: 2'-5'-oligoadenylate synthase 3-like [K14216; EC 2.7.7.84]
130028615: interferon-induced GTP-binding protein Mx [K14754]
MX2 (130028735): interferon-induced GTP-binding protein Mx [K14754]
RSAD2 (130035577): radical S-adenosyl methionine domain-containing protein 2 [K15045]
130019026: interferon-induced, double-stranded RNA-activated protein kinase-like [K16195; EC 2.7.11.1]
130034140: interferon-induced, double-stranded RNA-activated protein kinase-like [K16195; EC 2.7.11.1]
130035508: interferon-induced, double-stranded RNA-activated protein kinase-like [K16195; EC 2.7.11.1]
130035805: interferon-induced, double-stranded RNA-activated protein kinase-like [K16195; EC 2.7.11.1]
YWHAZ (130016345): 14-3-3 protein beta/theta/zeta [K16197]
YWHAB (130030525): 14-3-3 protein beta/theta/zeta [K16197]
YWHAQ (130035241): 14-3-3 protein beta/theta/zeta [K16197]
130040361: 14-3-3 protein beta/theta/zeta [K16197]
YWHAG (130017511): 14-3-3 protein gamma/eta [K16198]
YWHAH (130025707): 14-3-3 protein gamma/eta [K16198]
E2F1 (130030292): transcription factor E2F1 [K17454]
